Pathway: Phenylalanine, tyrosine and tryptophan biosynthesis - Corynebacterium riegelii
KEGG pathway crie00400
Organism: Corynebacterium riegelii (Prokaryotes > Bacteria > Actinomycetota > Corynebacterium)
Genes are placed on KEGG's reference pathway by orthology. The organism may not use every step.
Only part of this genome's gene assignments is listed here.
Class: Metabolism > Amino acid metabolism

[Tryptophan biosynthesis, chorismate => tryptophan (module M00023, complete in this genome)]
1. Chorismate => Anthranilate. Chorismate + Ammonia <=> Anthranilate + Pyruvate + H2O (R00985, EC 4.1.3.27). Catalysed by anthranilate synthase component I: AK829_10040; anthranilate synthase component II: AK829_10035. Alternatively: Chorismate + L-Glutamine <=> Anthranilate + Pyruvate + L-Glutamate (R00986, EC 4.1.3.27). Catalysed by anthranilate synthase component I: AK829_10040; anthranilate synthase component II: AK829_10035.
2. Anthranilate <=> N-(5-Phospho-D-ribosyl)anthranilate. N-(5-Phospho-D-ribosyl)anthranilate + Diphosphate <=> Anthranilate + 5-Phospho-alpha-D-ribose 1-diphosphate (R01073, EC 2.4.2.18). Catalysed by anthranilate phosphoribosyltransferase: AK829_10030.
3. N-(5-Phospho-D-ribosyl)anthranilate <=> 1-(2-Carboxyphenylamino)-1-deoxy-D-ribulose 5-phosphate (R03509, EC 5.3.1.24). Catalysed by indole-3-glycerol phosphate synthase / phosphoribosylanthranilate isomerase: AK829_10025; phosphoribosyl isomerase A: AK829_01820.
4. 1-(2-Carboxyphenylamino)-1-deoxy-D-ribulose 5-phosphate <=> Indoleglycerol phosphate. 1-(2-Carboxyphenylamino)-1-deoxy-D-ribulose 5-phosphate <=> Indoleglycerol phosphate + CO2 + H2O (R03508, EC 4.1.1.48). Catalysed by indole-3-glycerol phosphate synthase: AK829_01845; indole-3-glycerol phosphate synthase / phosphoribosylanthranilate isomerase: AK829_10025.
5. Indoleglycerol phosphate <=> L-Tryptophan. L-Serine + Indoleglycerol phosphate <=> L-Tryptophan + D-Glyceraldehyde 3-phosphate + H2O (R02722, EC 4.2.1.20). Catalysed by tryptophan synthase alpha chain: AK829_10015; tryptophan synthase beta chain: AK829_08125, AK829_10020.

[Shikimate pathway, phosphoenolpyruvate + erythrose-4P => chorismate (module M00022, partly present)]
1. Phosphoenolpyruvate + D-Erythrose 4-phosphate => 2-Dehydro-3-deoxy-D-arabino-heptonate 7-phosphate. Phosphoenolpyruvate + D-Erythrose 4-phosphate + H2O <=> 2-Dehydro-3-deoxy-D-arabino-heptonate 7-phosphate + Orthophosphate (R01826, EC 2.5.1.54). Catalysed by 3-deoxy-7-phosphoheptulonate synthase: AK829_01485.
2. 2-Dehydro-3-deoxy-D-arabino-heptonate 7-phosphate => 3-Dehydroquinate. 2-Dehydro-3-deoxy-D-arabino-heptonate 7-phosphate <=> 3-Dehydroquinate + Orthophosphate (R03083, EC 4.2.3.4). Catalysed by 3-dehydroquinate synthase: AK829_02945.
3. 3-Dehydroquinate <=> 3-Dehydroshikimate. 3-Dehydroquinate <=> 3-Dehydroshikimate + H2O (R03084, EC 4.2.1.10). Catalysed by 3-dehydroquinate dehydratase II: AK829_02950.
4. 3-Dehydroshikimate <=> Shikimate. Reaction R02413.
5. Shikimate => Shikimate 3-phosphate. ATP + Shikimate <=> ADP + Shikimate 3-phosphate (R02412, EC 2.7.1.71). Catalysed by shikimate kinase: AK829_02940.
6. Shikimate 3-phosphate <=> 5-O-(1-Carboxyvinyl)-3-phosphoshikimate. Phosphoenolpyruvate + Shikimate 3-phosphate <=> Orthophosphate + 5-O-(1-Carboxyvinyl)-3-phosphoshikimate (R03460, EC 2.5.1.19). Catalysed by 3-phosphoshikimate 1-carboxyvinyltransferase: AK829_07055.
7. 5-O-(1-Carboxyvinyl)-3-phosphoshikimate => Chorismate. 5-O-(1-Carboxyvinyl)-3-phosphoshikimate <=> Chorismate + Orthophosphate (R01714, EC 4.2.3.5). Catalysed by chorismate synthase: AK829_02935.

[Tyrosine biosynthesis, chorismate => HPP => tyrosine (module M00025, partly present)]
1. Chorismate <=> Prephenate (R01715, EC 5.4.99.5). Catalysed by chorismate mutase: AK829_06060.
2. Prephenate <=> 3-(4-Hydroxyphenyl)pyruvate. Prephenate + NAD+ <=> 3-(4-Hydroxyphenyl)pyruvate + CO2 + NADH + H+ (R01728, EC 1.3.1.12). Catalysed by prephenate dehydrogenase: AK829_09345.
3. 3-(4-Hydroxyphenyl)pyruvate <=> L-Tyrosine. L-Tyrosine + 2-Oxoglutarate <=> 3-(4-Hydroxyphenyl)pyruvate + L-Glutamate (R00734, EC 2.6.1.9). Catalysed by histidinol-phosphate aminotransferase: AK829_01800, AK829_05650.

[Further reactions]
* Phenylpyruvate <=> L-Phenylalanine. L-Phenylalanine + 2-Oxoglutarate <=> Phenylpyruvate + L-Glutamate (R00694, EC 2.6.1.9). Catalysed by histidinol-phosphate aminotransferase: AK829_01800, AK829_05650.
* Indoleglycerol phosphate <=> Indole. Indoleglycerol phosphate <=> Indole + D-Glyceraldehyde 3-phosphate (R02340, EC 4.2.1.20). Catalysed by tryptophan synthase alpha chain: AK829_10015; tryptophan synthase beta chain: AK829_08125, AK829_10020.
* Indole => L-Tryptophan. L-Serine + Indole <=> L-Tryptophan + H2O (R00674, EC 4.2.1.20). Catalysed by tryptophan synthase alpha chain: AK829_10015; tryptophan synthase beta chain: AK829_08125, AK829_10020.

[Modules complete in this genome]
* Tryptophan biosynthesis, chorismate => tryptophan (M00023)
